Organism: Brassica oleracea
Source: MapMan bin assignment (PLAZA 5.0)

Genes assigned to this bin (2):
- BolSC28t60437H
- BolSC28t60333H

MapMan bin: Protein biosynthesis > organelle machinery > mitochondrial ribosome > small ribosomal subunit proteome > component mtRPS7
Identifier: 17.7.1.2.6
Parent bin: Protein biosynthesis > organelle machinery > mitochondrial ribosome > small ribosomal subunit proteome
